Protein biosynthesis > ribosome biogenesis > large ribosomal subunit (LSU) > LSU processome > pre-60S ribosomal subunit nuclear export > export factor (Bud20)
Oryza sativa Japonica Group, MapMan bin assignment (MapMan store resource 541)

Identifier: 17.1.2.2.2.3
Parent bin: Protein biosynthesis > ribosome biogenesis > large ribosomal subunit (LSU) > LSU processome > pre-60S ribosomal subunit nuclear export

Genes assigned to this bin (1):
- LOC4346346 (uncharacterized LOC4346346)
